MapMan bin: Protein homeostasis > ubiquitin-proteasome system > 26S proteasome > 19S regulatory particle > ATPase components > regulatory component RPT1
Species: Panicum hallii
Database: MapMan bin assignment (PLAZA 5.0)
Identifier: 19.2.5.2.1.1
Parent bin: Protein homeostasis > ubiquitin-proteasome system > 26S proteasome > 19S regulatory particle > ATPase components

Genes assigned to this bin (2):
- Pahal.1G423800
- Pahal.4G296200
